MapMan bin: Protein biosynthesis > organelle machinery > mitochondrial ribosome > large ribosomal subunit proteome > component mtRPL13
Species: Lonicera japonica
Database: MapMan bin assignment (PLAZA 5.0)
Identifier: 17.7.1.1.12
Parent bin: Protein biosynthesis > organelle machinery > mitochondrial ribosome > large ribosomal subunit proteome

Genes assigned to this bin (1):
- Lj3A195G12
